Organism: Magnolia biondii
Source: MapMan bin assignment (PLAZA 5.0)

Genes assigned to this bin (1):
- MBI16_g37748_MAGBIO

MapMan bin: External stimuli response > virus > virus infection > susceptibility factor (EXA1)
Identifier: 26.11.3.1
Parent bin: External stimuli response > virus > virus infection
